# Arachidonic acid metabolism - Wolffia australiana
KEGG pathway wau00590
Organism: Wolffia australiana (Eukaryotes > Plants > Monocots > Alismatales)
Derived from the reference map by orthology, which does not show that the pathway is active here.
Only part of this genome's gene assignments is listed here.
Class: Metabolism > Lipid metabolism

Reactions
Phosphatidylcholine <=> Arachidonate. Phosphatidylcholine + H2O <=> 1-Acyl-sn-glycero-3-phosphocholine + Arachidonate (R01317, EC 3.1.1.4). Catalysed by secretory phospholipase A2: PLA2-ALPHA (144713873).
Leukotriene A4 => Leukotriene B4. Leukotriene A4 + H2O <=> Leukotriene B4 (R03057, EC 3.3.2.6). Catalysed by leukotriene-A4 hydrolase: LOC144702071 (144702071).
